Lipoprotein biosynthesis (diacylglyceryl transfer) in Nitrincola tapanii

Class: Protein modification. Proteins placed by automatic annotation (unreviewed entries).

Member: phosphatidylglycerol--prolipoprotein diacylglyceryl transferase (EC 2.5.1.145). Genes: lgt (E1H14_00300, A0A5A9W7Y0)
  L-cysteinyl-[prolipoprotein] + a 1,2-diacyl-sn-glycero-3-phospho-(1'-sn-glycerol) = an S-1,2-diacyl-sn-glyceryl-L-cysteinyl-[prolipoprotein] + sn-glycerol 1-phosphate + H(+) [RHEA:56712]
